MapMan bin: RNA processing > pre-mRNA splicing > spliceosome assembly and disassembly > RNA helicase activities > RNA helicase (Prp22)
Species: Eragrostis curvula
Database: MapMan bin assignment (PLAZA 5.0)
Identifier: 16.2.7.1.7
Parent bin: RNA processing > pre-mRNA splicing > spliceosome assembly and disassembly > RNA helicase activities

Genes assigned to this bin (2):
- EJB05_45878
- EJB05_06614
